Phosphatidylcholine biosynthesis in Viridothelium virens

Class: Phospholipid metabolism. Proteins placed by automatic annotation (unreviewed entries).

Member: phosphatidylethanolamine N-methyltransferase (EC 2.1.1.17). Genes: EV356DRAFT_459055 (A0A6A6HQI7)
  a 1,2-diacyl-sn-glycero-3-phosphoethanolamine + S-adenosyl-L-methionine = a 1,2-diacyl-sn-glycero-3-phospho-N-methylethanolamine + S-adenosyl-L-homocysteine + H(+) [RHEA:11164]
Member: phosphatidyl-N-methylethanolamine N-methyltransferase (EC 2.1.1.71). Genes: EV356DRAFT_300909 (A0A6A6HK74)
  a 1,2-diacyl-sn-glycero-3-phospho-N-methylethanolamine + S-adenosyl-L-methionine = a 1,2-diacyl-sn-glycero-3-phospho-N,N-dimethylethanolamine + S-adenosyl-L-homocysteine + H(+) [RHEA:32735]
  a 1,2-diacyl-sn-glycero-3-phospho-N,N-dimethylethanolamine + S-adenosyl-L-methionine = a 1,2-diacyl-sn-glycero-3-phosphocholine + S-adenosyl-L-homocysteine + H(+) [RHEA:32739]
